xylitol degradation

Organism: Zea mays P39
Source: MaizeGDB_E2P2_P39 E2P2 pathway table (computationally predicted pathway/genome database)

Identifier: LARABITOLUTIL-PWY
Synonyms: L-arabitol and xylitol utilization; L-arabitol and xylitol degradation
Pathway class: Xylitol Degradation
Linked pathways: D-xylulose 5-phosphate -> pentose phosphate pathway (non-oxidative branch)
Evidence in the reference record: computational

Reactions in order:
1. NAD+ + xylitol => D-xylulose + NADH + H+ (EC 1.1.1.9; D-XYLULOSE-REDUCTASE-RXN)
   enzyme: D-xylulose reductase, encoded by Zm00040ab224910
2. D-xylulose + ATP => H+ + D-xylulose 5-phosphate + ADP (EC 2.7.1.17; XYLULOKIN-RXN)
   enzyme: xylulokinase, encoded by Zm00040ab052160, Zm00040ab117120

Genes (3): Zm00040ab224910, Zm00040ab052160, Zm00040ab117120
